EMBL GEMs Anoxybacillus gonensis G2: Cysteine Metabolism
Organism: Anoxybacillus gonensis G2
11 reactions and 13 genes.
The model file names no subsystems; reactions are grouped by the subsystem or pathway that their identifiers have in BiGG, VMH, KEGG or MetaCyc, so a group may be only a fragment of its pathway.

- Cys-Gly + H2O -> L-Cysteine + Glycine in the cytosol. Alanyl aminopeptidase (cys-gly) (EC 3.4.13.18), encoded by WP_019416664.1 or WP_035066835.1.
- O-Acetyl-L-serine + Reduced thioredoxin + Thiosulfate <-> Acetate + L-Cysteine + H+ + Sulfite + Oxidized thioredoxin in the cytosol. Cysteine synthase  Thiosulfate (EC 2.5.1.47, 2.5.1.49, 4.2.99.8), encoded by WP_009360753.1.
- L-Cysteine -> L-Alanine + Sulfur in the cytosol. Cysteine desulfurase, encoded by WP_019416664.1.
- ATP + GTP + H2O + Sulfate -> Adenosine 5'-phosphosulfate + GDP + Phosphate + Diphosphate in the cytosol. Sulfate adenyltransferase (EC 2.7.7.4), encoded by WP_035066573.1.
- Adenosine 5'-phosphosulfate + ATP -> ADP + H+ + 3'-Phosphoadenylyl sulfate in the cytosol. Adenylyl-sulfate kinase (EC 2.7.1.25), encoded by WP_009361731.1 or WP_035063956.1.
- 3'-Phosphoadenylyl sulfate + Reduced thioredoxin -> 2 H+ + Adenosine 3',5'-bisphosphate + Sulfite + Oxidized thioredoxin in the cytosol. Phosphoadenylyl-sulfate reductase (thioredoxin) (EC 1.8.4.8), encoded by WP_009360822.1 or WP_009361800.1.
- H2O + Adenosine 3',5'-bisphosphate -> AMP + Phosphate in the cytosol. 3',5'-bisphosphate nucleotidase (EC 3.1.3.7), no gene assigned.
- Acetyl-CoA + L-Serine <-> O-Acetyl-L-serine + Coenzyme A in the cytosol. Serine O-acetyltransferase (EC 2.3.1.30), encoded by WP_035066582.1.
- O-Acetyl-L-serine + Hydrogen sulfide -> Acetate + L-Cysteine + H+ in the cytosol. Cysteine synthase (EC 2.5.1.65), encoded by WP_009362267.1 or WP_035065258.1.
- O-Acetyl-L-serine + Hydrogen sulfide -> Acetate + L-Cysteine in the cytosol. Cysteine synthase (EC 2.5.1.47, 2.5.1.65), encoded by WP_009360753.1.
- O-Acetyl-L-serine + Thiosulfate -> Acetate + S-Sulfo-L-cysteine in the cytosol. O-acetyl-L-serine sulfhydrylase (EC 2.5.1.47), encoded by WP_009360753.1 or WP_019418415.1 or WP_035065073.1.